L-lysine biosynthesis via AAA pathway in Imtechella halotolerans K1

Class: Amino-acid biosynthesis. Proteins placed by automatic annotation (unreviewed entries).

Sub-pathway: L-lysine from L-alpha-aminoadipate (fungal route)
Step 3 of 3: saccharopine dehydrogenase (NAD(+), L-lysine-forming) (EC 1.5.1.7). Genes: W5A_08307 (I0WDQ2)
  L-saccharopine + NAD(+) + H2O = L-lysine + 2-oxoglutarate + NADH + H(+) [RHEA:12440]
